AGORA2 Plesiomonas shigelloides GN7: Fructose and mannose metabolism
Organism: Plesiomonas shigelloides GN7
12 reactions and 11 genes.
Reactions are grouped by the subsystem they have in other AGORA2 strains.

1. D-Fructose 1-Phosphate D-Glyceraldehyde-3-Phosphate-Lyase (FBA2), EC 4.1.2.13
   D-Fructose 1-phosphate <-> Dihydroxyacetone phosphate + D-Glyceraldehyde  (cytoplasm)
   Genes: Plesiomonas_shigelloides_GN7__.RAST.CDS.3475
   Rhea 30854; KEGG R02568; MetaNetX MNXR99460

2. L-fuculose 1-phosphate aldolase (FCLPA), EC 4.1.2.17
   L-Fuculose 1-phosphate <-> Dihydroxyacetone phosphate + (S)-lactaldehyde  (cytoplasm)
   Genes: Plesiomonas_shigelloides_GN7__.RAST.CDS.325
   MetaNetX MNXR82812

3. L-fucose isomerase (FCI), EC 5.3.1.25
   L-fucose <-> L-fuculose  (cytoplasm)
   Genes: Plesiomonas_shigelloides_GN7__.RAST.CDS.323
   MetaNetX MNXR2192

4. L-fuculokinase (FCLK), EC 2.7.1.51
   ATP + L-fuculose -> ADP + L-Fuculose 1-phosphate + H+  (cytoplasm)
   Genes: Plesiomonas_shigelloides_GN7__.RAST.CDS.322
   MetaNetX MNXR2193

5. Hexokinase (D-Mannose:ATP) (HEX4), EC 2.7.1.1, 2.7.1.7
   ATP + D-Mannose -> ADP + H+ + D-Mannose 6-phosphate  (cytoplasm)
   Rhea 11031; KEGG R01326; MetaNetX MNXR95795

6. Mannose-6-Phosphate Isomerase (MAN6PI), EC 5.3.1.8
   D-Mannose 6-phosphate <-> D-Fructose 6-phosphate  (cytoplasm)
   Genes: Plesiomonas_shigelloides_GN7__.RAST.CDS.2561 or Plesiomonas_shigelloides_GN7__.RAST.CDS.2562
   KEGG R01819; MetaNetX MNXR101382

7. Phosphomannomutase (PMANM), EC 5.4.2.8
   D-Mannose 1-phosphate <-> D-Mannose 6-phosphate  (cytoplasm)
   Genes: Plesiomonas_shigelloides_GN7__.RAST.CDS.2563
   Rhea 11143; KEGG R01818; MetaNetX MNXR101729

8. Hexokinase (D-Fructose:ATP) (HEX7), EC 2.7.1.1, 2.7.1.4
   ATP + D-Fructose -> ADP + D-Fructose 6-phosphate + H+  (cytoplasm)
   Genes: Plesiomonas_shigelloides_GN7__.RAST.CDS.3251
   KEGG R00867; MetaNetX MNXR100614

9. Mannose-1-Phosphate Guanylyltransferase (GDP) (MAN1PT2), EC 2.7.7.22
   GDP + H+ + D-Mannose 1-phosphate -> GDP-alpha-D-mannose(2-) + phosphate  (cytoplasm)
   Genes: Plesiomonas_shigelloides_GN7__.RAST.CDS.2562
   Rhea 12908; KEGG R00883; MetaNetX MNXR101376

10. GDP-D-Mannose Dehydratase (GMAND), EC 4.2.1.47
   GDP-alpha-D-mannose(2-) -> GDP-4-dehydro-6-deoxy-alpha-D-mannose(2-) + H2O  (cytoplasm)
   Genes: Plesiomonas_shigelloides_GN7__.RAST.CDS.2564
   Rhea 23823; KEGG R00888; MetaNetX MNXR100377

11. GDP-L-Fucose Synthase (GFUCS), EC 1.1.1.271
   GDP-4-dehydro-6-deoxy-alpha-D-mannose(2-) + H+ + NADPH -> GDP-L-fucose(2-) + NADP+  (cytoplasm)
   Genes: Plesiomonas_shigelloides_GN7__.RAST.CDS.2567
   Rhea 18888; KEGG R05692; MetaNetX MNXR100108

12. Alpha-galactosidase (EC 3.2.1.22) (MANA4)
   H2O + mannotriose (beta-1,4) <-> D-Galactose + Melibiose  (cytoplasm)
   Genes: Plesiomonas_shigelloides_GN7__.RAST.CDS.3304
   MetaNetX MNXR79744